MapMan bin: Cell cycle organisation > DNA replication > preinitiation > origin recognition complex > component ORC3
Species: Calamus simplicifolius
Database: MapMan bin assignment (PLAZA 5.0)
Identifier: 13.2.1.1.3
Parent bin: Cell cycle organisation > DNA replication > preinitiation > origin recognition complex

Genes assigned to this bin (1):
- CALSI_Maker00022718
